methyl indole-3-acetate interconversion

Organism: Boechera stricta
Source: BstrictaCyc enzyme list, placed on PMN pathways by enzyme name (computationally predicted pathway/genome database)

Identifier: PWY0A-6303
Synonyms: MeIAA interconversion; Methyl IAA biosynthesis; MeIAA biosynthesis
Pathway class: Auxin Biosynthesis
Linked pathways: (indol-3-yl)acetate -> indole-3-acetate biosynthesis II
Evidence in the reference record: experimental
References: PMID 16169896, 18467465, 19369216

Summary (from the reference record of this pathway):
Indole-3-acetic acid (IAA) is an abundant form of the potent phytohormone auxin. It affects many aspects of plant growth and development and also participates in responses to biotic and abiotic stimuli [PMID 15749753, 18541211]. IAA can be conjugated to a number of small molecules, including sugars and amino acids and it can be modified with additional functional groups, including a methyl group. All of these additions, including methylation, can affect the biological activity and biochemical properties of this important hormone [PMID 15749753]. The biological relevance of methyl IAA (MeIAA) is still under investigation. The addition of a methyl group to IAA converts it from an acid to a nonpolar compound and should enable it to cross membranes more easily. [PMID 18467465]. Some experiments suggest that MeIAA is an inactive form of IAA [PMID 18467465]. On the other hand, several studies have shown that the exogenous application of MeIAA can cause auxin-like phenotypic changes in plants, and, in some cases, the phenotypes are even stronger than when IAA is applied directly [PMID 16169896, 17926040]. Therefore, if MeIAA is inactive, this suggests that plants must have adequate levels of MeIAA methylesterase activity to convert exogenously applied MeIAA to IAA. Endogenous MeIAA, like methyl salicylate [PMID 17916738], may be a transport form of the hormone that is moved from its site of production to a site of auxin activity and then transformed into active IAA by methylesterases [PMID 18467465]. MeIAA is difficult to detect in plants [PMID 16169896, 18467465], and this compound only accumulates at very low levels in Arabidopsis [PMID 18367217] however it has been observed in a number of plant species (catalogued in KNApSAcK). In addition, the phenotypic effects caused by changes the levels of IAMT or MES activity in plants argue that this pathway is important for normal plant growth and development [PMID 16169896, 18467465]. Additional work will be needed to clarify the biological role of MeIAA and to identify the taxonomic distribution of this pathway that can reversibly methylate an important regulator of plant growth, development, and environmental response. Please note: Neither MeIAA nor MeIAA methylesterase activity have been experimentally verified in Populus trichocarpa or Picea glauca even though both have active IAA methyltransferases [PMID 17499822, 19369216]. However, it seems likely that the back reaction occurs. Notably, Populus trichocarpa and other Picea species do have predicted proteins with high similarity to the MeIAA methylesterase from Arabidopsis.

Reaction steps:
1. S-adenosyl-L-methionine + (indol-3-yl)acetate => methyl (indol-3-yl)acetate + S-adenosyl-L-homocysteine (EC 2.1.1.278; RXN-9825)
   enzyme: indole-3-acetate carboxyl methyltransferase, encoded by Bostr.26833s0733
   follows step 2
2. methyl (indol-3-yl)acetate + H2O => (indol-3-yl)acetate + methanol (EC 3.1.1.1; RXN0A-10711)
   enzyme: carboxylesterase, encoded by Bostr.10273s0233, Bostr.7867s0011, Bostr.10199s0078, Bostr.0556s0410, Bostr.7128s0084, Bostr.7128s0087, Bostr.2570s0176, Bostr.18473s0083, Bostr.18473s0145, Bostr.13158s0303, Bostr.25993s0213, Bostr.25993s0214, Bostr.26675s0205, Bostr.26675s0206, Bostr.26675s0207, Bostr.7200s0109, Bostr.28625s0278, Bostr.29827s0199, Bostr.29827s0050, Bostr.15654s0088, Bostr.26959s0027, Bostr.23794s0461, Bostr.29094s0001, Bostr.26833s0018, Bostr.13129s0315, Bostr.26833s0976, Bostr.20129s0029, Bostr.2902s0226, Bostr.2902s0343, Bostr.2902s0167, Bostr.7128s0085, Bostr.7128s0089
   enzyme: Carboxylesterase, encoded by Bostr.19424s1013, Bostr.7867s1554, Bostr.7867s1555, Bostr.0556s0609, Bostr.30275s0127, Bostr.6251s0003, Bostr.27895s0130, Bostr.6864s0199, Bostr.26833s0421, Bostr.10273s0448

Genes (43): Bostr.26833s0733, Bostr.10273s0233, Bostr.19424s1013, Bostr.7867s1554, Bostr.7867s0011, Bostr.10199s0078, Bostr.7867s1555, Bostr.0556s0609, Bostr.0556s0410, Bostr.7128s0084, Bostr.7128s0087, Bostr.30275s0127, Bostr.6251s0003, Bostr.2570s0176, Bostr.18473s0083, Bostr.18473s0145, Bostr.13158s0303, Bostr.25993s0213, Bostr.25993s0214, Bostr.26675s0205, Bostr.26675s0206, Bostr.26675s0207, Bostr.7200s0109, Bostr.28625s0278, Bostr.29827s0199, Bostr.29827s0050, Bostr.27895s0130, Bostr.15654s0088, Bostr.26959s0027, Bostr.23794s0461, Bostr.29094s0001, Bostr.6864s0199, Bostr.26833s0018, Bostr.26833s0421, Bostr.13129s0315, Bostr.26833s0976, Bostr.20129s0029, Bostr.2902s0226, Bostr.2902s0343, Bostr.2902s0167, Bostr.7128s0085, Bostr.7128s0089, Bostr.10273s0448
